Organism: Thermosipho africanus TCF52B, genome GCF_000021285.1 (Thermotogota); 33 of 33 orthologous groups of one pathway present.

- RplA, Ribosomal protein L1 (COG0081): THA_RS03210 (WP_004104445.1, 232 aa)
- RplB, Ribosomal protein L2 (COG0090): THA_RS06135 (WP_012580081.1, 274 aa)
- RplC, Ribosomal protein L3 (COG0087): THA_RS06120 (WP_004101438.1, 205 aa)
- RplD, Ribosomal protein L4 (COG0088): THA_RS06125 (WP_004101441.1, 221 aa)
- RplE, Ribosomal protein L5 (COG0094): THA_RS06180 (WP_004101462.1, 181 aa)
- RplF, Ribosomal protein L6P/L9E (COG0097): THA_RS06195 (WP_004101466.1, 184 aa)
- RplI, Ribosomal protein L9 (COG0359): THA_RS08765 (WP_012580380.1, 151 aa)
- RplJ, Ribosomal protein L10 (COG0244): THA_RS06790 (WP_012580164.1, 180 aa)
- RplK, Ribosomal protein L11 (COG0080): THA_RS03215 (WP_004104446.1, 141 aa)
- RplL, Ribosomal protein L7/L12 (COG0222): THA_RS06785 (WP_004101702.1, 128 aa)
- RplM, Ribosomal protein L13 (COG0102): THA_RS06620 (WP_012580142.1, 149 aa)
- RplN, Ribosomal protein L14 (COG0093): THA_RS06170 (WP_004101458.1, 122 aa)
- RplO, Ribosomal protein L15 (COG0200): THA_RS06215 (WP_004101471.1, 147 aa)
- RplP, Ribosomal protein L16/L10AE (COG0197): THA_RS06155 (WP_004101449.1, 142 aa)
- RplQ, Ribosomal protein L17 (COG0203): THA_RS06265 (WP_004101498.1, 127 aa)
- RplR, Ribosomal protein L18 (COG0256): THA_RS06200 (WP_004101467.1, 122 aa)
- RplS, Ribosomal protein L19 (COG0335): THA_RS00295 (WP_012579323.1, 115 aa)
- RplT, Ribosomal protein L20 (COG0292): THA_RS06035 (WP_004101417.1, 118 aa)
- RplU, Ribosomal protein L21 (COG0261): THA_RS06640 (WP_012580143.1, 106 aa)
- RplV, Ribosomal protein L22 (COG0091): THA_RS06145 (WP_004101446.1, 148 aa)
- RplW, Ribosomal protein L23 (COG0089): THA_RS06130 (WP_004101443.1, 101 aa)
- RplX, Ribosomal protein L24 (COG0198): THA_RS06175 (WP_004101460.1, 106 aa)
- RplY, Ribosomal protein L25 (general stress protein Ctc) (COG1825): THA_RS02010 (WP_004104129.1, 217 aa)
- RpmA, Ribosomal protein L27 (COG0211): THA_RS06630 (WP_184618859.1, 89 aa)
- RpmB, Ribosomal protein L28 (COG0227): THA_RS06595 (WP_012580138.1, 69 aa)
- RpmC, Ribosomal protein L29 (COG0255): THA_RS06160 (WP_004101450.1, 66 aa)
- RpmD, Ribosomal protein L30/L7E (COG1841): THA_RS06210 (WP_004101469.1, 61 aa)
- RpmE, Ribosomal protein L31 (COG0254): THA_RS07820 (WP_004102224.1, 69 aa)
- RpmF, Ribosomal protein L32 (COG0333): THA_RS04110 (WP_004100388.1, 60 aa)
- RpmG, Ribosomal protein L33 (COG0267): THA_RS03235 (WP_041427184.1, 49 aa)
- RpmH, Ribosomal protein L34 (COG0230): THA_RS09235 (WP_004102791.1, 44 aa)
- RpmI, Ribosomal protein L35 (COG0291): THA_RS06040 (WP_004101418.1, 67 aa)
- RpmJ, Ribosomal protein L36 (COG0257): THA_RS06240 (WP_012057198.1, 38 aa)

Pathway or system: Ribosome 50S subunit.
